Organism: Streptomyces griseomycini. Proteins placed by automatic annotation (unreviewed entries).

Sub-pathway: AMP from IMP
Step 1 of 2: adenylosuccinate synthase (EC 6.3.4.4). Genes: purA (FHS37_002206, A0A7W7LYR4)
  IMP + L-aspartate + GTP = N(6)-(1,2-dicarboxyethyl)-AMP + GDP + phosphate + 2 H(+) [RHEA:15753]
Step 2 of 2: adenylosuccinate lyase (EC 4.3.2.2). Genes: FHS37_003978 (A0A7W7M1G8)
  (2S)-2-[5-amino-1-(5-phospho-beta-D-ribosyl)imidazole-4-carboxamido]succinate = 5-amino-1-(5-phospho-beta-D-ribosyl)imidazole-4-carboxamide + fumarate [RHEA:23920]
  N(6)-(1,2-dicarboxyethyl)-AMP = fumarate + AMP [RHEA:16853]

Pathway: AMP biosynthesis via de novo pathway (purine metabolism) in Streptomyces griseomycini.
